Pathway: Sulfur relay system - Mycoplasmopsis citelli
KEGG pathway mcit04122
Organism: Mycoplasmopsis citelli (Prokaryotes > Bacteria > Mycoplasmatota > Mycoplasmopsis)
Derived from the reference map by orthology, which does not show that the pathway is active here.
Only part of this genome's gene assignments is listed here.
Class: Genetic Information Processing > Folding, sorting and degradation

[Genes]
- mnmA (NCTC10181_00813): tRNA-uridine 2-sulfurtransferase [K00566; EC 2.8.1.13]
- MCYN0240 (NCTC10181_00261): tRNA uracil 4-sulfurtransferase [K03151; EC 2.8.1.4]
